MapMan bin: Polyamine metabolism > putrescine biosynthesis > plastidial/nuclear pathway > arginine decarboxylase
Species: Trifolium pratense
Database: MapMan bin assignment (PLAZA 5.0)
Identifier: 8.1.1.1
Parent bin: Polyamine metabolism > putrescine biosynthesis > plastidial/nuclear pathway

Genes assigned to this bin (1):
- TPR.G7028
